Organism: Ceratophyllum demersum
Source: MapMan bin assignment (PLAZA 5.0)

Genes assigned to this bin (1):
- CDE05G0469

MapMan bin: RNA processing > pre-mRNA splicing > U12-type-intron-specific minor spliceosome > splicing factor (RGH3)
Identifier: 16.2.4.3
Parent bin: RNA processing > pre-mRNA splicing > U12-type-intron-specific minor spliceosome
